# Propanoate Metabolism (SMP0121322, PW122630)

Organism: Pseudomonas aeruginosa
Category: Metabolite Pathway / Metabolic
Propagated by homology from SMP0000957

## Description
Starting from L-threonine, this compound is deaminated through a threonine deaminase resulting in a hydrogen ion, a water molecule and a (2z)-2-aminobut-2-enoate. The latter compound then isomerizes to a 2-iminobutanoate, This compound then reacts spontaneously with hydrogen ion and a water molecule resulting in a ammonium and a 2-Ketobutyric acid. The latter compound interacts with CoA through a pyruvate formate-lyase / 2-ketobutyrate formate-lyase resulting in a formic acid and a propionyl-CoA. Propionyl-CoA can then be processed either into a 2-methylcitric acid or into a propanoyl phosphate. Propionyl-CoA interacts with oxalacetic acid and a water molecule through a 2-methylcitrate synthase resulting in a hydrogen ion, a CoA and a 2-Methylcitric acid.The latter compound is dehydrated through a 2-methylcitrate dehydratase resulting in a water molecule and cis-2-methylaconitate. The latter compound is then dehydrated by a bifunctional aconitate hydratase 2 and 2-methylisocitrate dehydratase resulting in a water molecule and methylisocitric acid. The latter compound is then processed by 2-methylisocitrate lyase resulting in a release of succinic acid and pyruvic acid. Succinic acid can then interact with a propionyl-CoA through a propionyl-CoA:succinate CoA transferase resulting in a propionic acid and a succinyl CoA. Succinyl-CoA is then isomerized through a methylmalonyl-CoA mutase resulting in a methylmalonyl-CoA. This compound is then decarboxylated through a methylmalonyl-CoA decarboxylase resulting in a release of Carbon dioxide and Propionyl-CoA. Propionyl-CoA interacts with a phosphate through a phosphate acetyltransferase / phosphate propionyltransferase resulting in a CoA and a propanoyl phosphate. Propionyl-CoA can react with a phosphate through a phosphate acetyltransferase / phosphate propionyltransferase resulting in a CoA and a propanoyl phosphate. The latter compound is then dephosphorylated through a ADP driven acetate kinase/propionate kinase protein complex resulting in an ATP and Propionic acid. Propionic acid can be processed by a reaction with CoA through a ATP-driven propionyl-CoA synthetase resulting in a pyrophosphate, an AMP and a propionyl-CoA.

## Proteins
Acetate kinase (ackA, A6VAE3); Oxaloacetate decarboxylase (PLES_52581, B7V1T5); Acetate kinase (ackA, B7UYA0); 3-isopropylmalate dehydratase large subunit (leuC, B7VBP9)

## Metabolites
(2Z)-2-aminobut-2-enoate; 2-Ketobutyric acid; 2-Methylcitric acid; 2-iminobutanoate; Adenosine diphosphate; Adenosine monophosphate; Adenosine triphosphate; Ammonium; Carbon dioxide; Coenzyme A; Formic acid; Hydrogen Ion; L-Threonine; Methylisocitric acid; Methylmalonyl-CoA; Oxalacetic acid; Phosphate; Propionic acid; Propionyl-CoA; Pyrophosphate; Pyruvic acid; Succinic acid; Succinyl-CoA; Water; cis-2-Methylaconitate; propanoyl phosphate

## Steps
1. Transport: Hydrogen Ion [Periplasmic Space] + L-Threonine [Periplasmic Space] => L-Threonine [Cytosol] + Hydrogen Ion [Cytosol]
2. L-Threonine => Water + (2Z)-2-aminobut-2-enoate + Hydrogen Ion; catalysed by threonine deaminase; EC 4.3.1.19
3. (2Z)-2-aminobut-2-enoate => 2-iminobutanoate; spontaneous
4. 2-iminobutanoate + Water + Hydrogen Ion => Ammonium + 2-Ketobutyric acid; spontaneous
5. Coenzyme A + 2-Ketobutyric acid => Formic acid + Propionyl-CoA; catalysed by pyruvate formate-lyase / 2-ketobutyrate formate-lyase; EC 2.3.1.-; in Cytosol
6. Water + Oxalacetic acid + Propionyl-CoA => Coenzyme A + Hydrogen Ion + 2-Methylcitric acid; catalysed by 2-methylcitrate synthase; EC 2.3.3.5
7. 2-Methylcitric acid => Water + cis-2-Methylaconitate; EC 4.2.1.79
8. cis-2-Methylaconitate => Methylisocitric acid + Water; catalysed by bifunctional aconitate hydratase 2 and 2-methylisocitrate dehydratase (leuC); EC 4.2.1.3
9. Methylisocitric acid => Succinic acid + Pyruvic acid; catalysed by 2-methylisocitrate lyase (PLES_52581); EC 4.1.3.30
10. Propionyl-CoA + Succinic acid => Propionic acid + Succinyl-CoA; EC 2.8.3.-; in Cytosol
11. Transport: Propionic acid [Periplasmic Space] => Propionic acid [Cytosol]
12. Coenzyme A + Propionic acid + Adenosine triphosphate => Adenosine monophosphate + Pyrophosphate + Propionyl-CoA; EC 6.2.1.1
13. Phosphate + Propionyl-CoA => Coenzyme A + propanoyl phosphate; catalysed by phosphate acetyltransferase / phosphate propionyltransferase; EC 2.3.1.8; in Cytosol
14. Adenosine diphosphate + propanoyl phosphate => Propionic acid + Adenosine triphosphate; catalysed by Acetate kinase (ackA); EC 2.7.2.1
15. Succinyl-CoA => Methylmalonyl-CoA; catalysed by methylmalonyl-CoA mutase; EC 5.4.99.2
16. Hydrogen Ion + Methylmalonyl-CoA => Carbon dioxide + Propionyl-CoA; catalysed by methylmalonyl-CoA decarboxylase; EC 4.1.1.41

## Linked pathways
Threonine Biosynthesis (SMP0000837) via L-Threonine; Glycolysis and Pyruvate Dehydrogenase (SMP0000807) via Pyruvic acid

## References
PMID 10984043, PMID 1339433, PMID 2507528, PMID 15231792, PMID 28767643